Spliceosome - Manduca sexta (tobacco hornworm)
KEGG pathway msex03040
Organism: Manduca sexta (tobacco hornworm) (Eukaryotes > Animals > Insects > Lepidoptera)
Derived from the reference map by orthology, which does not show that the pathway is active here.
Class: Genetic Information Processing > Transcription

## Genes
  115448130: U1 spliceosomal RNA [K14276]
  115449105: U1 spliceosomal RNA [K14276]
  115440758: U1 spliceosomal RNA [K14276]
  119189748: U1 spliceosomal RNA [K14276]
  115449924: U2 spliceosomal RNA [K14277]
  115443835: U2 spliceosomal RNA [K14277]
  115449871: U2 spliceosomal RNA [K14277]
  115443920: U2 spliceosomal RNA [K14277]
  115444456: U4 spliceosomal RNA [K14278]
  115445565: U4 spliceosomal RNA [K14278]
  115446451: U5 spliceosomal RNA [K14279]
  115448324: U5 spliceosomal RNA [K14279]
  115441252: U5 spliceosomal RNA [K14279]
  115451792: U5 spliceosomal RNA [K14279]
  115440810: U5 spliceosomal RNA [K14279]
  115441558: U6 spliceosomal RNA [K14280]
  115456000: U6 spliceosomal RNA [K14280]
  Prp5 (115440200): probable ATP-dependent RNA helicase DDX46 [K12811; EC 5.6.2.7]
  119191545: ATP-dependent RNA helicase WM6 [K12812; EC 5.6.2.7]
  Hel25E (115455678): LOW QUALITY PROTEIN: ATP-dependent RNA helicase WM6 [K12812; EC 5.6.2.7]
  l(2)37Cb (115449392): probable pre-mRNA-splicing factor ATP-dependent RNA helicase mog-4 [K12813; EC 5.6.2.6]
  l(1)G0007 (115454173): pre-mRNA-splicing factor ATP-dependent RNA helicase PRP16 [K12815; EC 5.6.2.6]
  115443490: pre-mRNA-processing factor 17 [K12816]
  Prp18 (119190032): pre-mRNA-splicing factor 18 [K12817]
  pea (115442599): LOW QUALITY PROTEIN: ATP-dependent RNA helicase DHX8 [K12818; EC 5.6.2.6]
  Slu7 (115442060): pre-mRNA-splicing factor Slu7 [K12819]
  Dhx15 (115450994): putative pre-mRNA-splicing factor ATP-dependent RNA helicase PRP1 [K12820; EC 5.6.2.6]
  SmB (115450534): small nuclear ribonucleoprotein-associated protein B [K11086]
  SmD1 (115450413): probable small nuclear ribonucleoprotein Sm D1 [K11087]
  SmD2 (115444258): probable small nuclear ribonucleoprotein Sm D2 [K11096]
  SmD3 (115448916): small nuclear ribonucleoprotein Sm D3 [K11088]
  119193617: small nuclear ribonucleoprotein Sm D3-like [K11088]
  119191834: probable small nuclear ribonucleoprotein E [K11097]
  SmE (115454833): probable small nuclear ribonucleoprotein E [K11097]
  115454845: probable small nuclear ribonucleoprotein E [K11097]
  SmF (115451252): small nuclear ribonucleoprotein F [K11098]
  SNRPG (115449084): probable small nuclear ribonucleoprotein G [K11099]
  snRNP-U1-70K (115453455): U1 small nuclear ribonucleoprotein 70 kDa [K11093]
  snRNP-U1-C (115446090): U1 small nuclear ribonucleoprotein C [K11095]
  Prp40 (115451945): pre-mRNA-processing factor 40 homolog A [K12821]
  115454060: RNA-binding protein 25 [K12822]
  115449549: ATP-dependent RNA helicase dbp2 isoform X1 [K12823; EC 5.6.2.7]
  Rm62 (115450447): ATP-dependent RNA helicase p62 [K12823; EC 5.6.2.7]
  115451233: ATP-dependent RNA helicase dbp2 isoform X1 [K12823; EC 5.6.2.7]
  115451347: ATP-dependent RNA helicase p62 [K12823; EC 5.6.2.7]
  115451934: transcription elongation regulator 1 isoform X1 [K12824]
  caz (115454680): RNA-binding protein cabeza isoform X1 [K13098]
  U2A (115442516): U2 small nuclear ribonucleoprotein A' isoform X2 [K11092]
  snf (115450110): U1 small nuclear ribonucleoprotein A [K11094]
  Sf3a1 (115447534): splicing factor 3A subunit 1 isoform X1 [K12825]
  Sf3a2 (115445864): splicing factor 3A subunit 2 [K12826]
  noi (115453483): splicing factor 3A subunit 3 [K12827]
  Sf3b1 (115449064): LOW QUALITY PROTEIN: splicing factor 3B subunit 1 [K12828]
  Sf3b2 (115448343): LOW QUALITY PROTEIN: splicing factor 3B subunit 2 [K12829]
  Sf3b3 (115444427): splicing factor 3B subunit 3 [K12830]
  Spx (115440117): splicing factor 3B subunit 4 [K12831]
  Sf3b5 (115452808): splicing factor 3B subunit 5 [K12832]
  Sf3b6 (115455860): splicing factor 3B subunit 6 [K12833]
  Phf5a (115452648): PHD finger-like domain-containing protein 5A [K12834]
  115446559: LOW QUALITY PROTEIN: ATP-dependent RNA helicase DDX42 [K12835; EC 5.6.2.7]
  119189268: LOW QUALITY PROTEIN: ATP-dependent RNA helicase DDX42-like [K12835; EC 5.6.2.7]
  U2af38 (115445391): splicing factor U2af 38 kDa subunit [K12836]
  U2af50 (115443584): splicing factor U2AF 50 kDa subunit isoform X2 [K12837]
  115447282: poly(U)-binding-splicing factor half pint isoform X1 [K12838]
  119188649: LOW QUALITY PROTEIN: poly(U)-binding-splicing factor half pint-like [K12838]
  Spf30 (115448366): survival of motor neuron-related-splicing factor 30 [K12839]
  Spf45 (115448367): splicing factor 45 [K12840]
  scaf6 (115452406): calcium homeostasis endoplasmic reticulum protein isoform X1 [K12841]
  115441489: U2 snRNP-associated SURP motif-containing protein [K12842]
  115456196: U6 snRNA-associated Sm-like protein LSm2 [K12621]
  LSm3 (115440202): U6 snRNA-associated Sm-like protein LSm3 [K12622]
  115453720: U6 snRNA-associated Sm-like protein LSm4 [K12623]
  115446328: U6 snRNA-associated Sm-like protein LSm5 [K12624]
  115455926: U6 snRNA-associated Sm-like protein LSm6 [K12625]
  LSm7 (115440224): U6 snRNA-associated Sm-like protein LSm7 [K12626]
  115444287: U6 snRNA-associated Sm-like protein LSm8 [K12627]
  Prp3 (115454254): U4/U6 small nuclear ribonucleoprotein Prp3 [K12843]
  U4-U6-60K (115452958): U4/U6 small nuclear ribonucleoprotein Prp4 [K12662]
  115454368: peptidyl-prolyl cis-trans isomerase H [K09567; EC 5.2.1.8]
  Prp31 (115449490): U4/U6 small nuclear ribonucleoprotein Prp31 [K12844]
  hoip (115447802): NHP2-like protein 1 [K12845]
  ytr (115451445): U4/U6.U5 small nuclear ribonucleoprotein 27 kDa protein [K12846]
  Usp39 (115455298): U4/U6.U5 tri-snRNP-associated protein 2 [K12847]
  119192408: LOW QUALITY PROTEIN: U4/U6.U5 tri-snRNP-associated protein 2-like [K12847]
  115450739: U4/U6.U5 tri-snRNP-associated protein 1 isoform X1 [K11984]
  115442533: zinc finger matrin-type protein 2 [K12848]
  Prp38 (115450286): pre-mRNA-splicing factor 38 [K12849]
  119191000: pre-mRNA-splicing factor 38B [K12850]
  115449657: LOW QUALITY PROTEIN: 116 kDa U5 small nuclear ribonucleoprotein component [K12852]
  l(3)72Ab (115454128): LOW QUALITY PROTEIN: putative U5 small nuclear ribonucleoprotein 200 kDa helicase [K12854; EC 5.6.2.6]
  Prp6 (115440214): pre-mRNA-processing factor 6 [K12855]
  Prp8 (115439907): LOW QUALITY PROTEIN: pre-mRNA-processing-splicing factor 8 [K12856]
  115444207: U5 small nuclear ribonucleoprotein 40 kDa protein [K12857]
  115447835: probable ATP-dependent RNA helicase DDX23 [K12858; EC 5.6.2.7]
  Dim1 (115450586): thioredoxin-like protein 4A [K12859]
  Prp19 (115450676): pre-mRNA-processing factor 19 [K10599; EC 2.3.2.27]
  Cdc5 (115448195): cell division cycle 5-like protein [K12860]
  BCAS2 (115450816): pre-mRNA-splicing factor SPF27 [K12861]
  Tango4 (115440831): pleiotropic regulator 1 [K12862]
  c12.1 (115440984): protein CWC15 homolog [K12863]
  115445075: beta-catenin-like protein 1 [K12864]
  115449081: heat shock protein 68 [K03283]
  119191670: heat shock protein 68-like [K03283]
  115440188: LOW QUALITY PROTEIN: heat shock protein 68 [K03283]
  115450484: heat shock protein 68 [K03283]
  115451277: heat shock protein 68-like [K03283]
  115452599: heat shock protein 68 [K03283]
  115453569: heat shock protein 68 [K03283]
  119189356: heat shock protein 68-like [K03283]
  Hsc70-4 (115446300): heat shock 70 kDa protein cognate 4 [K03283]
  PQBP1 (115443395): polyglutamine-binding protein 1 [K12865]
  115444431: LOW QUALITY PROTEIN: WW domain-binding protein 11 [K12866]
  Bx42 (115456343): puff-specific protein Bx42 [K06063]
  115448263: pre-mRNA-splicing factor syf1 homolog [K12867]
  fand (119188535): LOW QUALITY PROTEIN: pre-mRNA-splicing factor syf1 homolog [K12867]
  115443840: pre-mRNA-splicing factor Syf2 [K12868]
  crn (115442228): protein crooked neck [K12869]
  115447523: pre-mRNA-splicing factor ISY1 homolog [K12870]
  Cypl (115445610): peptidyl-prolyl cis-trans isomerase-like 1 [K12733; EC 5.2.1.8]
  cyp33 (115442127): peptidyl-prolyl cis-trans isomerase A1 [K09564; EC 5.2.1.8]
  115445698: coiled-coil domain-containing protein 12 [K12871]
  115442718: pre-mRNA-splicing factor RBM22 [K12872]
  l(1)10Bb (115442793): protein BUD31 homolog [K12873]
  115443410: RNA helicase aquarius isoform X1 [K12874]
  eIF4AIII (115448344): eukaryotic initiation factor 4A-III [K13025; EC 5.6.2.7]
  tsu (115441657): RNA-binding protein 8A [K12876]
  mago (115442130): protein mago nashi homolog [K12877]
  Hpr1 (115446732): THO complex subunit 1 [K12878]
  tho2 (115453529): LOW QUALITY PROTEIN: THO complex subunit 2 [K12879]
  tex (115447091): THO complex subunit 3 [K12880]
  Ref1 (115445225): THO complex subunit 4 isoform X1 [K12881]
  Cbp80 (115451180): nuclear cap-binding protein subunit 1 [K12882]
  Cbp20 (115445105): nuclear cap-binding protein subunit 2 [K12883]
  115445572: heterogeneous nuclear ribonucleoprotein 87F [K12741]
  115445586: heterogeneous nuclear ribonucleoprotein A1 [K12741]
  HnRNP-K (115447554): heterogeneous nuclear ribonucleoprotein K isoform X2 [K12886]
  SF2 (115448925): LOW QUALITY PROTEIN: serine/arginine-rich splicing factor 1A [K12890]
  SC35 (115443642): serine/arginine-rich splicing factor 2 isoform X1 [K12891]
  B52 (115444444): serine-arginine protein 55 isoform X1 [K12893]
  115453162: serine/arginine-rich splicing factor 7 [K12896]
  Tra2 (115446567): transformer-2 protein homolog beta isoform X2 [K12897]
